A KEGG organism pathway
Organism: Methylomonas koyamae (Prokaryotes > Bacteria > other Gammaproteobacteria > Methylomonas)
Derived from the reference map by orthology, which does not show that the pathway is active here.

## Reaction sequence 1
Step 1: Nitrate <=> Nitrite. Nitrite + Acceptor + H2O <=> Nitrate + Reduced acceptor (R00798, EC 1.7.99.-). Catalysed by assimilatory nitrate reductase catalytic subunit: MKLM6_2172.
Step 2: Nitrite => Ammonia. Ammonia + 3 NAD+ + 2 H2O <=> Nitrite + 3 NADH + 3 H+ (R00787, EC 1.7.1.15, 1.7.1.4). Catalysed by nitrite reductase (NADH) large subunit: MKLM6_2083; nitrite reductase (NADH) small subunit: MKLM6_2084; nitrite reductase [NAD(P)H] large subunit: MKLM6_2173. Alternatively: Ammonia + 3 NADP+ + 2 H2O <=> Nitrite + 3 NADPH + 3 H+ (R00789, EC 1.7.1.4). Catalysed by nitrite reductase [NAD(P)H] large subunit: MKLM6_2173.

## Other genes on the map
MKLM6_1668: MFS transporter [K02575]
MKLM6_2082: MFS transporter [K02575]
MKLM6_2177: nitrate ABC transporter substrate-binding protein [K15576]
MKLM6_2176: nitrate ABC transporter permease [K15577]
MKLM6_2175: nitrate ABC transporter ATP-binding protein [K15578; EC 7.3.2.4]
MKLM6_0749: cytochrome

This pathway is Nitrogen metabolism - Methylomonas koyamae.
KEGG pathway mko00910
Class: Metabolism > Energy metabolism

## Modules complete in this genome
Nitrogen fixation, nitrogen => ammonia (M00175)
